Coenzyme metabolism > iron-sulfur cluster assembly machinery > mitochondrial ISC system > assembly phase > assembly factor (ISD11)
Elaeis guineensis, MapMan bin assignment (PLAZA 5.0)

Identifier: 7.11.2.1.4
Parent bin: Coenzyme metabolism > iron-sulfur cluster assembly machinery > mitochondrial ISC system > assembly phase

Genes assigned to this bin (2):
- p5.00_sc00118_p0039
- p5.00_sc00151_p0016
